A KEGG organism pathway
Organism: Nitrobacter hamburgensis (Prokaryotes > Bacteria > Alphaproteobacteria > Nitrobacter)
Projected from a reference pathway through KEGG orthologs, so not all of it need apply to this organism.

## Reaction sequence 1
(1) Propanoyl-CoA => (S)-Methylmalonyl-CoA. ATP + Propanoyl-CoA + HCO3- <=> ADP + Orthophosphate + (S)-Methylmalonyl-CoA (R01859, EC 6.4.1.3). Catalysed by propionyl-CoA carboxylase alpha subunit: Nham_2165; propionyl-CoA carboxylase beta subunit: Nham_1579.
(2) (S)-Methylmalonyl-CoA <=> (R)-Methylmalonyl-CoA. (R)-Methylmalonyl-CoA <=> (S)-Methylmalonyl-CoA (R02765, EC 5.1.99.1). Catalysed by methylmalonyl-CoA/ethylmalonyl-CoA epimerase: Nham_2204.
(3) (R)-Methylmalonyl-CoA <=> Succinyl-CoA (R00833, EC 5.4.99.2). Catalysed by methylmalonyl-CoA mutase: Nham_2638, Nham_2636.

## Further reactions
  Propenoyl-CoA <=> 3-Hydroxypropionyl-CoA. 3-Hydroxypropionyl-CoA <=> Propenoyl-CoA + H2O (R03045, EC 4.2.1.17). Catalysed by enoyl-CoA hydratase: Nham_2662; 3-hydroxyacyl-CoA dehydrogenase / enoyl-CoA hydratase / 3-hydroxybutyryl-CoA epimerase: Nham_1087.
  3-Oxopropanoate => Acetyl-CoA. 3-Oxopropanoate + CoA + NAD+ <=> Acetyl-CoA + CO2 + NADH + H+ (R00705, EC 1.2.1.18, 1.2.1.27). Catalysed by malonate-semialdehyde dehydrogenase (acetylating) / methylmalonate-semialdehyde dehydrogenase: Nham_2559.
  3-Oxopropanoate => Acetyl-CoA. 3-Oxopropanoate + CoA + NADP+ <=> Acetyl-CoA + CO2 + NADPH + H+ (R00706, EC 1.2.1.18). Catalysed by malonate-semialdehyde dehydrogenase (acetylating) / methylmalonate-semialdehyde dehydrogenase: Nham_2559.
  Propanoyl-CoA <=> Propionyladenylate. Propionyladenylate + CoA <=> AMP + Propanoyl-CoA (R00926, EC 6.2.1.1, 6.2.1.17). Catalysed by acetyl-CoA synthetase: Nham_0558, Nham_2555; propionyl-CoA synthetase: Nham_3748.
  Propionyladenylate <=> Propanoate. ATP + Propanoate <=> Diphosphate + Propionyladenylate (R01354, EC 6.2.1.1, 6.2.1.17). Catalysed by acetyl-CoA synthetase: Nham_0558, Nham_2555; propionyl-CoA synthetase: Nham_3748.
  Propanoyl phosphate <=> Propanoyl-CoA. Propanoyl-CoA + Orthophosphate <=> Propanoyl phosphate + CoA (R00921, EC 2.3.1.8). Catalysed by phosphate acetyltransferase: Nham_0864.
  2-Oxobutanoate <=> Propanoyl-CoA. 2-Oxobutanoate + CoA <=> Propanoyl-CoA + Formate (R06987, EC 2.3.1.54). Catalysed by formate C-acetyltransferase: Nham_0889.
  Thiamin diphosphate + 2-Oxobutanoate => 2-(alpha-Hydroxypropyl)thiamine diphosphate. 2-Oxobutanoate + Thiamin diphosphate <=> 2-(alpha-Hydroxypropyl)thiamine diphosphate + CO2 (R10996, EC 1.2.4.4). Catalysed by 2-oxoisovalerate dehydrogenase E1 component subunit alpha: Nham_3109; 2-oxoisovalerate dehydrogenase E1 component subunit beta: Nham_3108.
  2-(alpha-Hydroxypropyl)thiamine diphosphate + Enzyme N6-(lipoyl)lysine <=> Enzyme N6-(S-propyldihydrolipoyl)lysine + Thiamin diphosphate (R10997, EC 1.2.4.4). Catalysed by 2-oxoisovalerate dehydrogenase E1 component subunit alpha: Nham_3109; 2-oxoisovalerate dehydrogenase E1 component subunit beta: Nham_3108.
  Enzyme N6-(S-propyldihydrolipoyl)lysine => Enzyme N6-(dihydrolipoyl)lysine + Propanoyl-CoA. Propanoyl-CoA + Enzyme N6-(dihydrolipoyl)lysine <=> CoA + Enzyme N6-(S-propyldihydrolipoyl)lysine (R10998, EC 2.3.1.168). Catalysed by 2-oxoisovalerate dehydrogenase E2 component (dihydrolipoyl transacylase): Nham_3107.
  Enzyme N6-(dihydrolipoyl)lysine => Enzyme N6-(lipoyl)lysine. Enzyme N6-(dihydrolipoyl)lysine + NAD+ <=> Enzyme N6-(lipoyl)lysine + NADH + H+ (R07618, EC 1.8.1.4). Catalysed by dihydrolipoyl dehydrogenase: Nham_0537, Nham_1752.
  Propanoate <=> Propanoyl phosphate. ATP + Propanoate <=> ADP + Propanoyl phosphate (R01353, EC 2.7.2.1, 2.7.2.15). Catalysed by acetate kinase: Nham_0865, Nham_1895; propionate kinase: Nham_4372.
  Propenoyl-CoA => Propanoyl-CoA. Propanoyl-CoA + NADP+ <=> Propenoyl-CoA + NADPH + H+ (R00919, EC 1.3.1.-). Catalysed by acrylyl-CoA reductase (NADPH): Nham_3502.
  3-Oxopropanoate <=> beta-Alanine. L-Alanine + 3-Oxopropanoate <=> Pyruvate + beta-Alanine (R00907, EC 2.6.1.18). Catalysed by beta-alanine--pyruvate transaminase: Nham_3157.
  Acetyl-CoA => Malonyl-CoA. ATP + Acetyl-CoA + HCO3- <=> ADP + Orthophosphate + Malonyl-CoA (R00742, EC 6.4.1.2). Catalysed by acetyl-CoA carboxylase, biotin carboxylase subunit: Nham_2189; acetyl-CoA carboxylase carboxyl transferase subunit alpha: Nham_0487; acetyl-CoA carboxylase carboxyl transferase subunit beta: Nham_0061; acetyl-CoA carboxylase biotin carboxyl carrier protein: Nham_2188.
  (S)-Methylmalonate semialdehyde => Propanoyl-CoA. (S)-Methylmalonate semialdehyde + CoA + NAD+ <=> Propanoyl-CoA + CO2 + NADH + H+ (R00935, EC 1.2.1.27). Catalysed by malonate-semialdehyde dehydrogenase (acetylating) / methylmalonate-semialdehyde dehydrogenase: Nham_2559.
  Succinate <=> Succinyl-CoA. ATP + Succinate + CoA <=> ADP + Orthophosphate + Succinyl-CoA (R00405, EC 6.2.1.5). Catalysed by succinyl-CoA synthetase alpha subunit: Nham_0543; succinyl-CoA synthetase beta subunit: Nham_0544.

The pathway described above: Propanoate metabolism - Nitrobacter hamburgensis
KEGG pathway nha00640
Class: Metabolism > Carbohydrate metabolism

## Modules complete in this genome
  Propanoyl-CoA metabolism, propanoyl-CoA => succinyl-CoA (M00741)
